O-Antigen repeat unit biosynthesis - Paenibacillus polymyxa CR1
KEGG pathway ppol00542
Organism: Paenibacillus polymyxa CR1 (Prokaryotes > Bacteria > Bacilli > Paenibacillus)
Genes are placed on KEGG's reference pathway by orthology. The organism may not use every step.
Class: Metabolism > Glycan biosynthesis and metabolism

O-antigen is a repetitive glycan polymer synthesized as the most variable part in the lipopolysaccharide (LPS) biosynthesis (map00541). Structural diversity of O-antigen repeat units results from genetic diversity as summarized here for completely sequenced Escherichia coli genomes, many of which are for pathogenic strains.

## Genes
* X809_39695: UDP-phosphate N-acetylglucosaminyl 1-phosphate transferase [K02851; EC 2.7.8.33, 2.7.8.35]
